A KEGG organism pathway
Organism: Pyrolobus fumarii (Prokaryotes > Archaea > Thermoproteota > Pyrolobus)
The steps and any description are KEGG's general ones. This genome's genes are matched to them by orthology.

Reaction sequence 1 (genes listed for only part of it)
(1) L-Arginine => Agmatine. Reaction R00566. No gene is listed for this step.
(2) Agmatine => Putrescine. Agmatine + H2O <=> Putrescine + Urea (R01157, EC 3.5.3.11). Catalysed by agmatinase: Pyrfu_1052, Pyrfu_0719.
(3) New starting compound: S-Adenosyl-L-methionine => S-Adenosylmethioninamine. S-Adenosyl-L-methionine + H+ <=> S-Adenosylmethioninamine + CO2 (R00178, EC 4.1.1.50). Catalysed by S-adenosylmethionine decarboxylase: Pyrfu_1370, Pyrfu_1006.
(4) S-Adenosylmethioninamine + Putrescine => Spermidine. S-Adenosylmethioninamine + Putrescine <=> 5'-Methylthioadenosine + Spermidine (R01920, EC 2.5.1.16). Catalysed by spermidine synthase: Pyrfu_1422.

Further reactions
- (S)-1-Pyrroline-5-carboxylate <=> L-Proline. L-Proline + NADP+ <=> (S)-1-Pyrroline-5-carboxylate + NADPH + H+ (R01251, EC 1.5.1.2). Catalysed by pyrroline-5-carboxylate reductase: Pyrfu_1004.
- (S)-1-Pyrroline-5-carboxylate <=> L-Proline. L-Proline + NAD+ <=> (S)-1-Pyrroline-5-carboxylate + NADH + H+ (R01248, EC 1.5.1.2). Catalysed by pyrroline-5-carboxylate reductase: Pyrfu_1004.
- Creatinine <=> Creatine. Creatinine + H2O <=> Creatine (R01884, EC 3.5.2.10). Catalysed by creatinine amidohydrolase: Pyrfu_1069.
- N-Methylhydantoin <=> N-Carbamoylsarcosine. ATP + N-Methylhydantoin + 2 H2O <=> ADP + Orthophosphate + N-Carbamoylsarcosine (R03187, EC 3.5.2.14). Catalysed by N-methylhydantoinase A: Pyrfu_0880; N-methylhydantoinase B: Pyrfu_0762.
- L-1-Pyrroline-3-hydroxy-5-carboxylate => Hydroxyproline. Hydroxyproline + NAD+ <=> L-1-Pyrroline-3-hydroxy-5-carboxylate + NADH + H+ (R03291, EC 1.5.1.2). Catalysed by pyrroline-5-carboxylate reductase: Pyrfu_1004.
- L-1-Pyrroline-3-hydroxy-5-carboxylate => Hydroxyproline. Hydroxyproline + NADP+ <=> L-1-Pyrroline-3-hydroxy-5-carboxylate + NADPH + H+ (R03293, EC 1.5.1.2). Catalysed by pyrroline-5-carboxylate reductase: Pyrfu_1004.
- L-erythro-4-Hydroxyglutamate => (4R)-4-Hydroxy-2-oxoglutarate. L-erythro-4-Hydroxyglutamate + 2-Oxoglutarate <=> (4R)-4-Hydroxy-2-oxoglutarate + L-Glutamate (R05052, EC 2.6.1.1). Catalysed by aspartate aminotransferase: Pyrfu_0606.

Compounds on the reference map, across all species
Peptide; S-Adenosyl-L-methionine; Pyruvate; L-Glutamate; Glyoxylate; L-Arginine; L-Ornithine; Urea; Putrescine; L-Proline; Agmatine; Sarcosine; p-Coumaroyl-CoA; Creatine; Spermidine; 4-Aminobutanoate; Feruloyl-CoA; 5-Aminopentanoate; N-Carbamoylputrescine; L-Aspartate 4-semialdehyde; Nitric oxide; 4-Aminobutyraldehyde; Guanidinoacetate; Spermine; D-Proline; Creatinine; Homocarnosine; 1,3-Diaminopropane; 4-Guanidinobutanoate; N-Carbamoylsarcosine; 5-Amino-2-oxopentanoic acid; S-Adenosylmethioninamine; Hydroxyproline; L-Glutamate 5-semialdehyde; N-Acetyl-L-glutamate 5-semialdehyde; Nopaline; Phosphocreatine; N-Methylhydantoin; 4-Guanidinobutanal; N-Acetylputrescine; 4-Acetamidobutanoate; 4-Guanidinobutanamide; Phosphoguanidinoacetate; L-Glutamyl 5-phosphate; N2-Succinyl-L-arginine; Norspermidine; N2-Succinyl-L-ornithine; 1-Pyrroline-2-carboxylate; 5-Guanidino-2-oxopentanoate; (S)-1-Pyrroline-5-carboxylate; Octopine; L-1-Pyrroline-3-hydroxy-5-carboxylate; trans-3-Hydroxy-L-proline; N-Succinyl-L-glutamate; N-Succinyl-L-glutamate 5-semialdehyde; N(omega)-Hydroxyarginine; N4-Acetylaminobutanal; L-4-Hydroxyglutamate semialdehyde; L-Arginine phosphate; (4R)-4-Hydroxy-2-oxoglutarate; L-erythro-4-Hydroxyglutamate; Feruloylputrescine; gamma-L-Glutamylputrescine; gamma-Glutamyl-gamma-aminobutyraldehyde; 4-(L-gamma-Glutamylamino)butanoate; Carboxyspermidine; Carboxynorspermidine; p-Coumaroylputrescine; cis-3-Hydroxy-L-proline

This pathway is Arginine and proline metabolism - Pyrolobus fumarii.
KEGG pathway pfm00330
Class: Metabolism > Amino acid metabolism

Related pathways
- Citrate cycle (TCA cycle); Arginine biosynthesis; Alanine, aspartate and glutamate metabolism; Glycine, serine and threonine metabolism; Cysteine and methionine metabolism; Lysine degradation; D-Amino acid metabolism; Glutathione metabolism; Glyoxylate and dicarboxylate metabolism; Butanoate metabolism; Pantothenate and CoA biosynthesis
